CGAS
Organism: Homo sapiens
Modification: phosphorylation
Evidence: text mining, prediction, high-throughput screens or automatic expansion of pathway diagrams; not curated as such by hand; the effect may be indirect
Protein name: Cyclic GMP-AMP synthase

Proteins and sites reported downstream:
IRF3: Ser386 [REACH; PMID 33476576]
STING1: Ser366 [REACH; PMID 31771762]